Siroheme biosynthesis in Anaerotruncus colihominis

Class: Porphyrin-containing compound metabolism. Proteins placed by automatic annotation (unreviewed entries).

Sub-pathway: sirohydrochlorin from precorrin-2
Step 1 of 1: precorrin-2 dehydrogenase (EC 1.3.1.76). Genes: B5F11_08695 (A0A1Y4MP95), D0435_09700 (A0A845QKF2)
  precorrin-2 + NAD(+) = sirohydrochlorin + NADH + 2 H(+) [RHEA:15613]
